One subsystem of EMBL GEMs Thermus aquaticus Y51MC23, a genome-scale metabolic model of Thermus aquaticus Y51MC23: 3 reactions.
The model file names no subsystems; reactions are grouped by the subsystem or pathway that their identifiers have in BiGG, VMH, KEGG or MetaCyc, so a group may be only a fragment of its pathway.

1. FAS200
   3 H+ + Malonyl-CoA + 2 NADPH + Octadecanoate (n-C18:0) => CO2 + CoA + H2O + 2 NADP+ + Arachidic acid  (cytosol)

2. PLIPA1E160, EC 3.1.1.32
   H2O + Phosphatidylethanolamine (dihexadecanoyl, n-C16:0) => 2-Acyl-sn-glycero-3-phosphoethanolamine (n-C16:0) + H+ + Hexadecanoate (n-C16:0)  (cytosol)

3. Fatty acid oxidation (n-C16:0)
   ATP + 8 CoA + 7 FAD + 7 H2O + Hexadecanoate (n-C16:0) + 7 NAD+ => 8 Acetyl-CoA + AMP + 7 FADH2 + 7 H+ + 7 NADH + Diphosphate  (cytosol)

Subsystem: Fatty Acid Metabolism